Organism: Ruminiclostridium sufflavum DSM 19573. Proteins placed by automatic annotation (unreviewed entries).

Member: tRNA (guanine(46)-N(7))-methyltransferase (EC 2.1.1.33). Genes: trmB (LY28_01789, A0A318XMI0)
  guanosine(46) in tRNA + S-adenosyl-L-methionine = N(7)-methylguanosine(46) in tRNA + S-adenosyl-L-homocysteine [RHEA:42708]

Pathway: N(7)-methylguanine-tRNA biosynthesis (trna modification) in Ruminiclostridium sufflavum DSM 19573.
